A KEGG organism pathway
Organism: Pseudomonas shahriarae (Prokaryotes > Bacteria > other Gammaproteobacteria > Pseudomonas)
Derived from the reference map by orthology, which does not show that the pathway is active here.

## Genes
HU773_001540: 16S ribosomal RNA [K01977]
HU773_004105: 16S ribosomal RNA [K01977]
HU773_004870: 16S ribosomal RNA [K01977]
HU773_010635: 16S ribosomal RNA [K01977]
HU773_025270: 16S ribosomal RNA [K01977]
HU773_001555: 23S ribosomal RNA [K01980]
HU773_004120: 23S ribosomal RNA [K01980]
HU773_004885: 23S ribosomal RNA [K01980]
HU773_010650: 23S ribosomal RNA [K01980]
HU773_025255: 23S ribosomal RNA [K01980]
rrf (HU773_001560): 5S ribosomal RNA [K01985]
rrf (HU773_001565): 5S ribosomal RNA [K01985]
rrf (HU773_004125): 5S ribosomal RNA [K01985]
rrf (HU773_004890): 5S ribosomal RNA [K01985]
rrf (HU773_010655): 5S ribosomal RNA [K01985]
rrf (HU773_025250): 5S ribosomal RNA [K01985]
rpsA (HU773_009910): 30S ribosomal protein S1 [K02945]
rpsB (HU773_006695): 30S ribosomal protein S2 [K02967]
rpsC (HU773_025115): 30S ribosomal protein S3 [K02982]
rpsD (HU773_025025): 30S ribosomal protein S4 [K02986]
rpsE (HU773_025060): 30S ribosomal protein S5 [K02988]
rpsF (HU773_003365): 30S ribosomal protein S6 [K02990]
rpsG (HU773_025165): 30S ribosomal protein S7 [K02992]
rpsH (HU773_025075): 30S ribosomal protein S8 [K02994]
rpsI (HU773_023615): 30S ribosomal protein S9 [K02996]
rpsJ (HU773_025150): 30S ribosomal protein S10 [K02946]
rpsK (HU773_025030): 30S ribosomal protein S11 [K02948]
rpsL (HU773_025170): 30S ribosomal protein S12 [K02950]
rpsM (HU773_025035): 30S ribosomal protein S13 [K02952]
rpsN (HU773_025080): 30S ribosomal protein S14 [K02954]
rpsO (HU773_004695): 30S ribosomal protein S15 [K02956]
rpsP (HU773_006340): 30S ribosomal protein S16 [K02959]
rpsQ (HU773_025100): 30S ribosomal protein S17 [K02961]
rpsR (HU773_003370): 30S ribosomal protein S18 [K02963]
rpsS (HU773_025125): 30S ribosomal protein S19 [K02965]
rpsT (HU773_024015): 30S ribosomal protein S20 [K02968]
rpsU (HU773_025510): 30S ribosomal protein S21 [K02970]
rplA (HU773_025195): 50S ribosomal protein L1 [K02863]
rplB (HU773_025130): 50S ribosomal protein L2 [K02886]
rplC (HU773_025145): 50S ribosomal protein L3 [K02906]
rplD (HU773_025140): 50S ribosomal protein L4 [K02926]
rplE (HU773_025085): 50S ribosomal protein L5 [K02931]
rplF (HU773_025070): 50S ribosomal protein L6 [K02933]
rplI (HU773_003380): 50S ribosomal protein L9 [K02939]
rplJ (HU773_025190): 50S ribosomal protein L10 [K02864]
rplK (HU773_025200): 50S ribosomal protein L11 [K02867]
rplL (HU773_025185): 50S ribosomal protein L7/L12 [K02935]
rplM (HU773_023620): 50S ribosomal protein L13 [K02871]
rplN (HU773_025095): 50S ribosomal protein L14 [K02874]
rplO (HU773_025050): 50S ribosomal protein L15 [K02876]
rplP (HU773_025110): 50S ribosomal protein L16 [K02878]
rplQ (HU773_025015): 50S ribosomal protein L17 [K02879]
rplR (HU773_025065): 50S ribosomal protein L18 [K02881]
rplS (HU773_006355): 50S ribosomal protein L19 [K02884]
rplT (HU773_018235): 50S ribosomal protein L20 [K02887]
rplU (HU773_024040): 50S ribosomal protein L21 [K02888]
rplV (HU773_025120): 50S ribosomal protein L22 [K02890]
rplW (HU773_025135): 50S ribosomal protein L23 [K02892]
rplX (HU773_025090): 50S ribosomal protein L24 [K02895]
HU773_005205: 50S ribosomal protein L25/general stress protein Ctc [K02897]
rpmA (HU773_024035): 50S ribosomal protein L27 [K02899]
rpmB (HU773_000095): 50S ribosomal protein L28 [K02902]
rpmC (HU773_025105): 50S ribosomal protein L29 [K02904]
rpmD (HU773_025055): 50S ribosomal protein L30 [K02907]
rpmE (HU773_002730): 50S ribosomal protein L31 [K02909]
HU773_022435: type
rpmF (HU773_020460): 50S ribosomal protein L32 [K02911]
rpmG (HU773_000090): 50S ribosomal protein L33 [K02913]
rpmH (HU773_000970): 50S ribosomal protein L34 [K02914]
rpmI (HU773_018240): 50S ribosomal protein L35 [K02916]
ykgO (HU773_005695): type [K02919]
rpmJ (HU773_025040): 50S ribosomal protein L36 [K02919]

Name of this pathway: Ribosome - Pseudomonas shahriarae
KEGG pathway pshh03010
Class: Genetic Information Processing > Translation
